One subsystem of 2740516.4 (emmamglass/ProbioticsAndWomensHealth), a genome-scale metabolic model of Pseudomonas ceruminis: 3 reactions and 3 genes.
The model file names no subsystems; reactions are grouped by the subsystem or pathway that their identifiers have in BiGG, VMH, KEGG or MetaCyc, so a group may be only a fragment of its pathway.
The model names genes by KEGG entries, such as har:HEAR1430. These are probably homologs, not this organism's own genes.

- Trinitrotoluene + 2 NADPH + 2 H+ <-> 4-Hydroxylamino-2,6-dinitrotoluene + H2O + 2 NADP in the cytosol. rxn07804 (EC 1.-.-.-), encoded by har:HEAR1430 or bmur:ABE28_004020 or ppw:PputW619_3066.
- 2 NADH + 2 H+ + Trinitrotoluene <-> H2O + 2 NAD + 4-Hydroxylamino-2,6-dinitrotoluene in the cytosol. rxn07807 (EC 1.-.-.-), encoded by har:HEAR1430 or bmur:ABE28_004020 or ppw:PputW619_3066.
- 2 NADH + 2 H+ + Trinitrotoluene <-> 2-Hydroxylamino-4,6-dinitrotoluene + H2O + 2 NAD in the cytosol. rxn07832 (EC 1.-.-.-), encoded by har:HEAR1430 or bmur:ABE28_004020 or ppw:PputW619_3066.

Genes: har:HEAR1430, bmur:ABE28_004020, ppw:PputW619_3066

Subsystem: Nitrotoluene degradation